Organism: Populus trichocarpa
Source: MapMan bin assignment (PLAZA 5.0)

Genes assigned to this bin (2):
- LOC7480055 (uncharacterized LOC7480055)
- LOC18096746 (uncharacterized LOC18096746)

MapMan bin: RNA processing > organelle machinery > ribonuclease activities > endoribonuclease (RNC3/4)
Identifier: 16.11.1.8
Parent bin: RNA processing > organelle machinery > ribonuclease activities
